A KEGG organism pathway
Organism: Christensenella minuta (Prokaryotes > Bacteria > Clostridia > Christensenella)
Genes are placed on KEGG's reference pathway by orthology. The organism may not use every step.

## Genes
- B1H56_10140: preprotein translocase subunit SecY [K03076]
- B1H56_06720: preprotein translocase subunit SecE [K03073]
- B1H56_05770: preprotein translocase subunit SecG [K03075]
- secD (B1H56_04070): protein translocase subunit SecD [K03072]
- secF (B1H56_04065): protein translocase subunit SecF [K03074]
- yajC (B1H56_01725): preprotein translocase subunit YajC [K03210]
- B1H56_08740: preprotein translocase subunit SecA [K03070; EC 7.4.2.8]
- B1H56_03990: signal recognition particle protein [K03106; EC 3.6.5.4]
- ffs (B1H56_00225): signal recognition particle sRNA large type [K01983]
- B1H56_04005: signal recognition particle-docking protein FtsY [K03110]
- lepB (B1H56_05530): signal peptidase I [K03100; EC 3.4.21.89]
- lepB (B1H56_10020): signal peptidase I [K03100; EC 3.4.21.89]
- lepB (B1H56_10765): signal peptidase I [K03100; EC 3.4.21.89]
- lspA (B1H56_04995): signal peptidase II [K03101; EC 3.4.23.36]

This pathway is Protein export - Christensenella minuta.
KEGG pathway cmiu03060
Class: Genetic Information Processing > Folding, sorting and degradation
